Propanoate degradation in Pseudomonas taiwanensis

Class: Organic acid metabolism. Proteins placed by automatic annotation (unreviewed entries).

Member: aconitate hydratase (EC 4.2.1.3); 2-methylisocitrate dehydratase (EC 4.2.1.99). Genes: acnB (ICN73_15780, A0A7L9GN81)
  citrate = D-threo-isocitrate [RHEA:10336]
  (2S,3R)-3-hydroxybutane-1,2,3-tricarboxylate = 2-methyl-cis-aconitate + H2O [RHEA:17941]
Member: methylisocitrate lyase (EC 4.1.3.30). Genes: prpB (ICN73_15755, A0A7L9GAI8)
  (2S,3R)-3-hydroxybutane-1,2,3-tricarboxylate = pyruvate + succinate [RHEA:16809]
Member: 2-methylcitrate dehydratase (EC 4.2.1.79). Genes: prpD (ICN73_15775, A0A7L9GA98)
  (2S,3S)-2-methylcitrate = 2-methyl-cis-aconitate + H2O [RHEA:17725]
